RAF activation

Organism: Gallus gallus
Source: Reactome R-GGA-5673000

Inferred computationally, by protein orthology, from the curated human pathway; names of forms and residue numbers follow that pathway's proteins.

PMID: 24937142, 11782426, 2993863, 11296227, 11950876, 23993095, 15710605, 21779496, 11579234, 17555829, 11821947, 11447113, 16364920, 9689060, 20141835, 12865432, 11296228, 12068308

Part of: RAF/MAP kinase cascade

Steps, following the curated links (steps without a link are placed after those that make their inputs):

1. "Activator" RAF:YWHAB dimer binds RAS:GTP
'activator' RAF:YWHAB dimer [cytosol] + p21 RAS:GTP [plasma membrane] → p21 RAS:GTP:'activator' RAF:YWHAB dimer [plasma membrane]
Positive regulators: PHB1(1-272) [cytosol]
Where:
  'activator' RAF:YWHAB dimer = complex of YWHAB dimer, 'activator' RAFs
  YWHAB dimer = complex of 2 YWHAB
  'activator' RAFs = any of p-S446,S729-BRAF, p-S338,Y341,T491,S494,S621 RAF1, p-S446,T599,S602,S729 BRAF, phospho-KSR1 {O-phospho-L-serine at 311, O4'-phospho-L-tyrosine at 602}
  p-S446,S729-BRAF: with O-phospho-L-serine at 446, O-phospho-L-serine at 729
  p-S338,Y341,T491,S494,S621 RAF1: with O-phospho-L-serine at 621, O4'-phospho-L-tyrosine at 341, O-phospho-L-serine at 338, O-phospho-L-threonine at 491, O-phospho-L-serine at 494
  p-S446,T599,S602,S729 BRAF: with O-phospho-L-serine at 446, O-phospho-L-serine at 729, O-phospho-L-threonine at 599, O-phospho-L-serine at 602
  p21 RAS:GTP = complex of mature p21 RAS, GTP
  mature p21 RAS = any of S-Farn-Me PalmS NRAS, S-Farn-Me-2xPalmS HRAS
  S-Farn-Me PalmS NRAS: with S-farnesyl-L-cysteine methyl ester at 186, S-palmitoyl-L-cysteine at 181
  S-Farn-Me-2xPalmS HRAS: with S-farnesyl-L-cysteine methyl ester at 186, S-palmitoyl-L-cysteine at 181, S-palmitoyl-L-cysteine at 184
  p21 RAS:GTP:'activator' RAF:YWHAB dimer = complex of 'activator' RAF:YWHAB dimer, p21 RAS:GTP
PMID: 24347342, 9020159, 11325826, 7744815, 24937142, 15035987, 23993095, 21441910, 12932339, 16364920, 16041367, 16294014, 10205168, 12932319
Follows, from another pathway: RAS GEFs promote RAS nucleotide exchange (in RAF/MAP kinase cascade); SOS1-mediated nucleotide exchange of RAS downstream of FLT3 (in FLT3 Signaling)
Next: step 6

2. YWHAB dimer dissociates from dephosphorylated RAF
dephosphorylated inactive RAFS:YWHAB dimer → YWHAB dimer + dephosphorylated inactive RAFs
Compartment: cytosol
Where:
  dephosphorylated inactive RAFS:YWHAB dimer = complex of YWHAB dimer, dephosphorylated inactive RAFs
  dephosphorylated inactive RAFs = any of p-S446,S729-BRAF, p-S621-RAF1
  p-S621-RAF1: with O-phospho-L-serine at 621
PMID: 21779496, 24347342, 11494123, 8637718, 16041367, 16294014, 12932339, 12932319

3. YWHAB dimer dissociates from KSR1:MARK3
p-S311 KSR1:MARK3:YWHAB dimer [plasma membrane] → YWHAB dimer [cytosol] + p-S311 KSR1:MARK3 [cytosol]
Where:
  p-S311 KSR1:MARK3:YWHAB dimer = complex of YWHAB dimer, p-S311 KSR1:MARK3
  p-S311 KSR1:MARK3 = complex of phospho-KSR1 {O-phospho-L-serine at 311}, MARK3
PMID: 11741534, 12932339, 12932319
Next: step 6

4. Inactive RAFs bind YWHAB
YWHAB dimer + inactive RAFs → inactive RAFs:YWHAB dimer
Compartment: cytosol
Where:
  inactive RAFs = any of p-S259,S621-RAF1, p-S365,S446,S729 BRAF
  p-S259,S621-RAF1: with O-phospho-L-serine at 259, O-phospho-L-serine at 621
  p-S365,S446,S729 BRAF: with O-phospho-L-serine at 365, O-phospho-L-serine at 446, O-phospho-L-serine at 729
  inactive RAFs:YWHAB dimer = complex of YWHAB dimer, inactive RAFs
PMID: 11494123, 9689060, 15711535, 19049963, 12551923, 20820846, 15710605, 12932319
Next: step 5

5. MRAS:SHOC2:PPP1CC dephosphorylates inactive RAFs
H2O + inactive RAFs:YWHAB dimer → Pi + dephosphorylated inactive RAFS:YWHAB dimer
Compartment: cytosol
Catalyst: S-GCC MRAS:GTP:SHOC2:PP1 [plasma membrane], protein serine/threonine phosphatase activity (active unit: PPP1CB, PPP1CB) (EC 3.1.3.16)
Where:
  S-GCC MRAS:GTP:SHOC2:PP1 = complex of PPP1CB, PPP1CB, SHOC2, S-GCC MRAS:GTP
  PPP1CB, PPP1CB = any of PPP1CB, PPP1CC
  S-GCC MRAS:GTP = complex of GTP, S-GGC MRAS
  S-GGC MRAS: with S-geranylgeranyl-L-cysteine at 205
PMID: 24347342, 27264673, 25907612, 19684605, 28666118, 11756411, 21779496, 16630891, 24211266, 16041367, 16294014, 28289718, 14530258, 12932319

6. RAS:GTP:'activator' RAF homo/heterodimerizes with other RAF monomers
dephosphorylated "receiver" RAF/KSR1 [cytosol] + p21 RAS:GTP:'activator' RAF:YWHAB dimer [plasma membrane] → p21 RAS:GTP:homo/heterodimerized RAF complex [plasma membrane]
Inhibitors (-): BRAP:KSR1:MARK3 [cytosol]
Where:
  dephosphorylated "receiver" RAF/KSR1 = any of p-S446,S729-BRAF, p-S621-RAF1, p-S311 KSR1:MARK3
  p21 RAS:GTP:homo/heterodimerized RAF complex = complex of dephosphorylated "receiver" RAF/KSR1, p21 RAS:GTP:'activator' RAF:YWHAB dimer
  BRAP:KSR1:MARK3 = complex of BRAP, KSR1:MARK3
  KSR1:MARK3 = complex of MARK3, KSR1
PMID: 11325826, 16364920, 16508002, 24937142, 15467451, 19727074, 23993095, 15258589, 16537381, 23360980
Next: step 8, step 7

7. Raf dimer inhibitors bind RAF heterodimers
p21 RAS:GTP:homo/heterodimerized RAF complex [plasma membrane] + RAF dimer inhibitors [cytosol] → p21RAS:GTP:homo/heterodimerized RAF complex:RAF dimer inhibitors [plasma membrane]
Where:
  RAF dimer inhibitors = any of TAK-580, TAK-632, LY3009120
  TAK-580 = TAK-580 [Guide to Pharmacology:9977]
  TAK-632 = TAK-632 [Guide to Pharmacology:10387]
  LY3009120 = LY3009120 [Guide to Pharmacology:8943]
  p21RAS:GTP:homo/heterodimerized RAF complex:RAF dimer inhibitors = complex of p21 RAS:GTP:homo/heterodimerized RAF complex, RAF dimer inhibitors
PMID: 23906342, 24121489, 28984291, 29461827, 28082416, 27999210, 25965804, 26343583

8. Phosphorylation of RAF
p21 RAS:GTP:homo/heterodimerized RAF complex [plasma membrane] + 4 ATP [cytosol] → 4 ADP [cytosol] + p21 RAS:GTP:activated RAF homo/heterodimer complexes [plasma membrane]
Catalyst: RAF activating kinases [cytosol], protein serine/threonine/tyrosine kinase activity (EC 2.7.12.1)
Where:
  p21 RAS:GTP:activated RAF homo/heterodimer complexes = complex of activated RAF/KSR1, p21 RAS:GTP:'activator' RAFs:YWHAB dimer
  activated RAF/KSR1 = any of p-S338,Y341,T491,S494,S621 RAF1, p-S446,T599,S602,S729 BRAF, p-S311,T602 KSR1:MARK3
  p-S311,T602 KSR1:MARK3 = complex of MARK3, phospho-KSR1 {O-phospho-L-serine at 311, O4'-phospho-L-tyrosine at 602}
  p21 RAS:GTP:'activator' RAFs:YWHAB dimer = complex of YWHAB dimer, p21 RAS:GTP, 'activator' RAFs
  RAF activating kinases = any of p-S338,Y341,T491,S494,S621 RAF1, p-S446,T599,S602,S729 BRAF, phospho-SRC {N-myristoylglycine at 2, O4'-phospho-L-tyrosine at 419}, JAK2
PMID: 18662992, 7542586, 9020159, 22592532, 11032810, 20820846, 23993095, 9234708, 15710605, 15899852, 21779496, 19158341, 16093354, 9823899, 12551923, 10205168, 8876196, 10712905, 12244094, 17097642, 18294816

9. MARK3 phosphorylates KSR1
2 ATP + KSR1:MARK3 → 2 ADP + p-S311,S406 KSR1:MARK3
Compartment: cytosol
Catalyst: KSR1:MARK3, protein serine/threonine kinase activity (EC 2.7.11.-)
Where:
  p-S311,S406 KSR1:MARK3 = complex of MARK3, phospho-KSR1 {O-phospho-L-serine at 311, O-phospho-L-serine at 406}
PMID: 8521513, 21441104, 23863182, 11741534, 19727074, 23993095, 19541618, 8521514, 8946910, 21441910, 8521512
Next: step 10

10. p-S311,S406 KSR1:MARK3 binds YWHAB dimer
YWHAB dimer + p-S311,S406 KSR1:MARK3 → p-S311,S406 KSR1:MARK3:YWHAB dimer
Compartment: cytosol
Where:
  p-S311,S406 KSR1:MARK3:YWHAB dimer = complex of YWHAB dimer, p-S311,S406 KSR1:MARK3
PMID: 11741534, 10891492, 9858547, 12932339

Participating genes (15): BRAF, BRAP, HRAS, JAK2, KSR1, MARK3, MRAS, NRAS, PHB1, PPP1CB, PPP1CC, RAF1, SHOC2, SRC, YWHAB